Organism: Aegilops tauschii
Source: MapMan bin assignment (PLAZA 5.0)

Genes assigned to this bin (1):
- AET2Gv20936800

MapMan bin: Cell wall organisation > pectin > modification and degradation > polygalacturonase activities > polygalacturonase (QRT3)
Identifier: 21.3.5.1.2
Parent bin: Cell wall organisation > pectin > modification and degradation > polygalacturonase activities
